palmitate biosynthesis II (type II fatty acid synthase) in Ectocarpus subulatus
Subsystem of phaeogem Ectocarpus subulatus, a genome-scale metabolic model of Ectocarpus subulatus. It holds 31 reactions and 37 genes.

1. acetoacetyl-[acyl-carrier protein] reductase (RXN-9514)
   an acetoacetyl-[acp] + NADPH + H+ -> a (3R)-3-hydroxybutanoyl-[acp] + NADP+  (cytosol)
   Genes: (EsuBft448_12) or (EsuBft37_39) or (EsuBft295_12) or (EsuBft363_13) or (EsuBft1193_8) or (EsuBft359_6) or (EsuBft1572_7 and EsuBft295_11 and EsuBft295_12 and EsuBft1572_9) or (EsuBft295_11 and EsuBft295_12) or (EsuBft363_13 and EsuBft2361_3) or (EsuBft2361_3) or (EsuBft68_22) or (EsuBft2309_3) or (EsuBft2049_2) or (EsuBft37_40)

2. (3R)-3-hydroxybutanoyl-[acyl-carrier-protein] hydratase (4.2.1.58-RXN)
   a (3R)-3-hydroxybutanoyl-[acp] -> H2O + a (2E)-but-2-enoyl-[acp]  (cytosol)
   Genes: EsuBft501_10

3. crotonyl-[acp] reductase (RXN-9657)
   a (2E)-but-2-enoyl-[acp] + NADH + H+ -> a butanoyl-[acp] + NAD+  (cytosol)
   Genes: (EsuBft343_18) or (EsuBft414_17)

4. 3-oxo-hexanoyl-[acyl-carrier protein] synthase (RXN-9516)
   a butanoyl-[acp] + a malonyl-[acp] + H+ -> a 3-oxohexanoyl-[acp] + CO2 + a soluble [acyl-carrier protein]  (cytosol)
   Genes: (EsuBft304_11) or (EsuBft286_14) or (EsuBft213_6) or (EsuBft717_10) or (EsuBft795_4) or (EsuBft304_12) or (EsuBft1279_8) or (EsuBft717_9 and EsuBft717_10) or (EsuBft88_49) or (EsuBft304_11 and EsuBft286_14) or (EsuBft304_13)

5. 3-hydroxyhexanoyl-[acyl-carrier protein] reductase (RXN-9518)
   a 3-oxohexanoyl-[acp] + NADPH + H+ -> NADP+ + a (3R)-3-hydroxyhexanoyl-[acp]  (cytosol)
   Genes: (EsuBft295_12) or (EsuBft1193_8) or (EsuBft448_12) or (EsuBft37_39) or (EsuBft363_13) or (EsuBft295_11 and EsuBft295_12) or (EsuBft2309_3) or (EsuBft2049_2) or (EsuBft2361_3) or (EsuBft359_6) or (EsuBft1572_7 and EsuBft295_11 and EsuBft295_12 and EsuBft1572_9) or (EsuBft363_13 and EsuBft2361_3) or (EsuBft68_22) or (EsuBft37_40)

6. (3R)-3-Hydroxybutanoyl-[acyl-carrier-protein] hydro-lyase (RXN-9520)
   a (3R)-3-hydroxyhexanoyl-[acp] -> a (2E)-hex-2-enoyl-[acp] + H2O  (cytosol)
   Genes: EsuBft501_10

7. trans hex-2-enoyl-[acp]-reductase (RXN-9658)
   a (2E)-hex-2-enoyl-[acp] + NADH + H+ -> NAD+ + a hexanoyl-[acp]  (cytosol)
   Genes: (EsuBft414_17) or (EsuBft343_18)

8. 3-oxo-octanoyl-[acyl-carrier protein] synthase (RXN-9523)
   a hexanoyl-[acp] + a malonyl-[acp] + H+ -> a 3-oxooctanoyl-[acp] + CO2 + a soluble [acyl-carrier protein]  (cytosol)
   Genes: (EsuBft286_14) or (EsuBft213_6) or (EsuBft304_11) or (EsuBft717_10) or (EsuBft795_4) or (EsuBft304_12) or (EsuBft1279_8) or (EsuBft304_11 and EsuBft286_14) or (EsuBft717_9 and EsuBft717_10) or (EsuBft88_49) or (EsuBft304_13)

9. 3-oxo-octanoyl-[acyl-carrier protein] reductase (RXN-9524)
   a 3-oxooctanoyl-[acp] + NADPH + H+ -> a (3R)-3-hydroxyoctanoyl-[acp] + NADP+  (cytosol)
   Genes: (EsuBft295_12) or (EsuBft1193_8) or (EsuBft448_12) or (EsuBft37_39) or (EsuBft363_13) or (EsuBft295_11 and EsuBft295_12) or (EsuBft2309_3) or (EsuBft2049_2) or (EsuBft2361_3) or (EsuBft359_6) or (EsuBft1572_7 and EsuBft295_11 and EsuBft295_12 and EsuBft1572_9) or (EsuBft363_13 and EsuBft2361_3) or (EsuBft68_22) or (EsuBft37_40)

10. (3R)-3-hydroxyoctanoyl-[acyl-carrier protein] hydro-lyase (oct-2-enoyl-[acyl-carrier protein]-forming) (4.2.1.59-RXN)
   a (3R)-3-hydroxyoctanoyl-[acp] -> a (2E)-oct-2-enoyl-[acp] + H2O  (cytosol)
   Genes: EsuBft501_10

11. trans oct-2-enoyl-[acp] reductase (RXN-9659)
   a (2E)-oct-2-enoyl-[acp] + NADH + H+ -> an octanoyl-[acp] + NAD+  (cytosol)
   Genes: (EsuBft343_18) or (EsuBft414_17)

12. 3-oxo-decanoyl-[acyl-carrier protein] synthase (RXN-9527)
   a malonyl-[acp] + H+ + an octanoyl-[acp] -> a 3-oxodecanoyl-[acp] + CO2 + a soluble [acyl-carrier protein]  (cytosol)
   Genes: (EsuBft286_14) or (EsuBft213_6) or (EsuBft304_11) or (EsuBft304_11 and EsuBft286_14)

13. 3-oxo-decanoyl-[acyl-carrier protein] reductase (RXN-9528)
   a 3-oxodecanoyl-[acp] + NADPH + H+ -> a (3R)-3-hydroxydecanoyl-[acp] + NADP+  (cytosol)
   Genes: (EsuBft448_12) or (EsuBft37_39) or (EsuBft295_12) or (EsuBft363_13) or (EsuBft1193_8) or (EsuBft359_6) or (EsuBft1572_7 and EsuBft295_11 and EsuBft295_12 and EsuBft1572_9) or (EsuBft295_11 and EsuBft295_12) or (EsuBft363_13 and EsuBft2361_3) or (EsuBft2361_3) or (EsuBft68_22) or (EsuBft2309_3) or (EsuBft2049_2) or (EsuBft37_40)

14. (3R)-3-hydroxydecanoyl-[acyl-carrier protein] hydro-lyase (RXN-9655)
   a (3R)-3-hydroxydecanoyl-[acp] -> a (2E)-dec-2-enoyl-[acp] + H2O  (cytosol)
   Genes: EsuBft501_10

15. trans-Δ2-decenoyl-[acp]-reductase (RXN-9660)
   a (2E)-dec-2-enoyl-[acp] + NADH + H+ -> a decanoyl-[acp] + NAD+  (cytosol)
   Genes: (EsuBft343_18) or (EsuBft414_17)

16. 3-oxo-dodecanoyl-[acyl-carrier protein] synthase (RXN-9531)
   a decanoyl-[acp] + a malonyl-[acp] + H+ -> a 3-oxododecanoyl-[acp] + CO2 + a soluble [acyl-carrier protein]  (cytosol)
   Genes: (EsuBft213_6) or (EsuBft286_14) or (EsuBft304_11 and EsuBft286_14) or (EsuBft304_11)

17. 3-oxo-dodecanoyl-[acyl-carrier protein] reductase (RXN-9532)
   a 3-oxododecanoyl-[acp] + NADPH + H+ -> a (3R)-3-hydroxydodecanoyl-[acp] + NADP+  (cytosol)
   Genes: (EsuBft448_12) or (EsuBft37_39) or (EsuBft295_12) or (EsuBft363_13) or (EsuBft1193_8) or (EsuBft359_6) or (EsuBft1572_7 and EsuBft295_11 and EsuBft295_12 and EsuBft1572_9) or (EsuBft295_11 and EsuBft295_12) or (EsuBft363_13 and EsuBft2361_3) or (EsuBft68_22) or (EsuBft2361_3) or (EsuBft2309_3) or (EsuBft2049_2) or (EsuBft37_40)

18. (3R)-3-Hydroxybutanoyl-[acyl-carrier-protein] hydro-lyase (RXN-9533)
   a (3R)-3-hydroxydodecanoyl-[acp] -> a (2E)-dodec-2-enoyl-[acp] + H2O  (cytosol)
   Genes: EsuBft501_10

19. trans dodec-2-enoyl-[acp] reductase (RXN-9661)
   a (2E)-dodec-2-enoyl-[acp] + NADH + H+ -> a dodecanoyl-[acp] + NAD+  (cytosol)
   Genes: (EsuBft414_17) or (EsuBft343_18)

20. Dodecanoyl-[acyl-carrier-protein] hydrolase (3.1.2.21-RXN)
   a dodecanoyl-[acp] + H2O -> a soluble [acyl-carrier protein] + laurate + H+  (cytosol)
   Genes: (EsuBft53_37) or (EsuBft204_22) or (EsuBft2711_2) or (EsuBft53_37 and EsuBft204_22)

21. fatty-acid--CoA ligase (dodecanoate), peroxisomal (RXN-16393)
   laurate + coenzyme A + ATP -> lauroyl-CoA + diphosphate + AMP  (cytosol)
   Genes: (EsuBft437_25) or (EsuBft144_20) or (EsuBft3104_2 and EsuBft681_3) or (EsuBft223_10) or (EsuBft1886_4) or (EsuBft3104_2) or (EsuBft638_9)

22. dodecanoyl-[acyl-carrier-protein]:malonyl-[acyl-carrier-protein] (RXN-9535)
   a dodecanoyl-[acp] + a malonyl-[acp] + H+ -> a 3-oxotetradecanoyl-[acp] + CO2 + a soluble [acyl-carrier protein]  (cytosol)
   Genes: (EsuBft213_6) or (EsuBft286_14) or (EsuBft304_11) or (EsuBft304_11 and EsuBft286_14)

23. 3-oxo-meristoyl-[acyl-carrier protein] reductase (RXN-9536)
   a 3-oxotetradecanoyl-[acp] + NADPH + H+ -> a (3R)-3-hydroxytetradecanoyl-[acp] + NADP+  (cytosol)
   Genes: (EsuBft448_12) or (EsuBft37_39) or (EsuBft295_12) or (EsuBft363_13) or (EsuBft1193_8) or (EsuBft359_6) or (EsuBft1572_7 and EsuBft295_11 and EsuBft295_12 and EsuBft1572_9) or (EsuBft295_11 and EsuBft295_12) or (EsuBft363_13 and EsuBft2361_3) or (EsuBft68_22) or (EsuBft2361_3) or (EsuBft2309_3) or (EsuBft2049_2) or (EsuBft37_40)

24. (3R)-3-Hydroxypalmitoyl-[acyl-carrier-protein] hydro-lyase (RXN-9537)
   a (3R)-3-hydroxytetradecanoyl-[acp] -> a (2E)-tetradec-2-enoyl-[acp] + H2O  (cytosol)
   Genes: EsuBft501_10

25. trans tetradec-2-enoyl-[acp] reductase (RXN-9662)
   a (2E)-tetradec-2-enoyl-[acp] + NADH + H+ -> a myristoyl-[acp] + NAD+  (cytosol)
   Genes: (EsuBft414_17) or (EsuBft343_18)

26. 3-oxo-palmitoyl-[acyl-carrier protein] synthase (RXN-9539)
   a myristoyl-[acp] + a malonyl-[acp] + H+ -> a 3-oxohexadecanoyl-[acp] + CO2 + a soluble [acyl-carrier protein]  (cytosol)
   Genes: (EsuBft286_14) or (EsuBft304_11) or (EsuBft213_6) or (EsuBft304_11 and EsuBft286_14)

27. 3-oxo-palmitoyl-[acyl-carrier protein] reductase (RXN-9540)
   a 3-oxohexadecanoyl-[acp] + NADPH + H+ -> a (3R)-3-hydroxyhexadecanoyl-[acp] + NADP+  (cytosol)
   Genes: (EsuBft1193_8) or (EsuBft37_39) or (EsuBft363_13) or (EsuBft295_12) or (EsuBft448_12) or (EsuBft295_11 and EsuBft295_12) or (EsuBft2361_3) or (EsuBft359_6) or (EsuBft1572_7 and EsuBft295_11 and EsuBft295_12 and EsuBft1572_9) or (EsuBft363_13 and EsuBft2361_3)

28. (3R)-3-hydroxypalmitoyl-[acyl-carrier protein] hydro-lyase (hexadec-2-enoyl-[acyl-carrier protein]-forming) (4.2.1.61-RXN)
   a (3R)-3-hydroxyhexadecanoyl-[acp] -> H2O + a (2E)-hexadec-2-enoyl-[acp]  (cytosol)
   Genes: EsuBft501_10

29. trans hexadecenoyl-[acp] reductase (RXN-9663)
   a (2E)-hexadec-2-enoyl-[acp] + NADH + H+ -> a palmitoyl-[acp] + NAD+  (cytosol)
   Genes: (EsuBft343_18) or (EsuBft414_17)

30. fatty-acyl-ACP hydrolase (RXN-9549)
   a palmitoyl-[acp] + H2O -> palmitate + a soluble [acyl-carrier protein] + H+  (cytosol)
   Genes: (EsuBft53_37 and EsuBft204_22) or (EsuBft2711_2) or (EsuBft204_22) or (EsuBft53_37)

31. Palmitate:CoA ligase (AMP-forming) (RXN-9623)
   palmitate + coenzyme A + ATP -> palmitoyl-CoA + diphosphate + AMP  (cytosol)
   Genes: (EsuBft638_9) or (EsuBft144_20) or (EsuBft437_25) or (EsuBft3104_2 and EsuBft681_3) or (EsuBft223_10) or (EsuBft1886_4) or (EsuBft3104_2)

Genes: EsuBft53_37, EsuBft204_22, EsuBft2711_2, EsuBft501_10, EsuBft437_25, EsuBft144_20, EsuBft3104_2, EsuBft681_3, EsuBft223_10, EsuBft1886_4, EsuBft638_9, EsuBft448_12, EsuBft37_39, EsuBft295_12, EsuBft363_13, EsuBft1193_8, EsuBft359_6, EsuBft1572_7, EsuBft295_11, EsuBft1572_9, EsuBft2361_3, EsuBft68_22, EsuBft2309_3, EsuBft2049_2, EsuBft37_40, EsuBft304_11, EsuBft286_14, EsuBft213_6, EsuBft717_10, EsuBft795_4, EsuBft304_12, EsuBft1279_8, EsuBft717_9, EsuBft88_49, EsuBft304_13, EsuBft343_18, EsuBft414_17